Organism: Mus musculus (translated from human by orthology)

Regulation collected from pathway and interaction resources:
Chl1 (Neural cell adhesion molecule L1-like protein) acts on [this gene product] [Cellinker; PMID 32589946]
Gsk3b (Glycogen synthase kinase-3 beta) acts on [this gene product] [HPRD, PhosphoPoint; PMID 11524435]
Mcam (Cell surface glycoprotein MUC18) acts on [this gene product] [Cellinker; PMID 32589946]
Transcription factors without a cited paper, each regulates transcription of [this gene product]: E2f1 [PAZAR, RegNetwork, TRED, DoRothEA confidence A]
Binding partners, no direction known: Megf10 [HPRD, SPIKE; PMID 12421765, 17145710]

Target: Tmem132a
Identifier: Q922P8
Protein name: Transmembrane protein 132A